A KEGG organism pathway
Organism: Streptomyces nigra (Prokaryotes > Bacteria > Actinomycetota > Streptomyces)
Derived from the reference map by orthology, which does not show that the pathway is active here.
Only part of this genome's gene assignments is listed here.

[Reactions]
- Decaprenol phosphate + UDP-N-acetyl-D-glucosamine => GlcNAc-pyrophosphoryldecaprenol. UDP-N-acetyl-D-glucosamine + Decaprenol phosphate <=> UMP + GlcNAc-pyrophosphoryldecaprenol (R12075, EC 2.7.8.35). Catalysed by UDP-GlcNAc:undecaprenyl-phosphate/decaprenyl-phosphate GlcNAc-1-phosphate transferase: DC008_23970.

[Other genes on the map]
- DC008_20990: hypothetical protein [K16647; EC 2.4.2.47]
- DC008_10385: DUF3367 domain-containing protein [K16648; EC 2.4.2.-]

Name of this pathway: Arabinogalactan biosynthesis - Mycobacterium - Streptomyces nigra
KEGG pathway snz00572
Class: Metabolism > Glycan biosynthesis and metabolism
